# Protein biosynthesis > organelle machinery > mitochondrial ribosome > large ribosomal subunit proteome > component mtRPL20

Organism: Ceratophyllum demersum
Source: MapMan bin assignment (PLAZA 5.0)

Genes assigned to this bin (2):
- CDE08G1311
- CDE04G1757

Identifier: 17.7.1.1.19
Parent bin: Protein biosynthesis > organelle machinery > mitochondrial ribosome > large ribosomal subunit proteome
